Phytic acid biosynthesis

Organism: Chondrus crispus
Source: Plant Reactome R-CCR-9640027; GO: myo-inositol hexakisphosphate biosynthetic process (GO:0010264)

Inferred computationally, by protein orthology, from the curated rice pathway; names of forms and residue numbers follow that pathway's proteins.

Parent pathway: Secondary metabolism
Child pathways:
- Phytic acid biosynthesis (lipid-independent)

Participating genes (sub-pathways included) (3): CHC_T00008380001, CHC_T00008533001, CHC_T00009031001